# Cellular senescence - Oncorhynchus tshawytscha (Chinook salmon)
KEGG pathway otw04218
Organism: Oncorhynchus tshawytscha (Chinook salmon) (Eukaryotes > Animals > Fishes > other Teleostei)
Derived from the reference map by orthology, which does not show that the pathway is active here.
Class: Cellular Processes > Cell growth and death

Cellular senescence is a state of irreversible cellular arrest and can be triggered by a number of factors, such as telomere shortening, oncogene activation, irradiation, DNA damage and oxidative stress. It is characterized by enlarged flattened morphology, senescence-associated beta-galactosidase (SA-b-gal) activity, secretion of inflammatory cytokines, growth factors and matrix metalloproteinases, as part of the senescence-associated secretory phenotype (SASP). Cellular senescence is functionally associated with many biological processes including aging, tumor suppression, placental biology, embryonic development, and wound healing.

[Interactions and regulation (reference wiring, genes placed by orthology)]
  tgfb2 group (tgfb2, tgfb5, 112231247 [TGFB1], 112228884 [TGFB1], 112240152 [TGFB1], 112255920 [TGFB2], 112223175 [TGFB2], 112217963 [TGFB3], 112256698 [TGFB3], 112238812 [TGFB3], 112233166 [TGFB3]) activates tgfbr1b group (tgfbr1b, tgfbr2l, 112260530 [TGFBR1], 112226882 [TGFBR1], 112215283 [TGFBR1], 112264984 [TGFBR2], 112225563 [TGFBR2], 112239812 [TGFBR2], 112241489 [TGFBR2], 112229968 [TGFBR2], 121843252 [TGFBR2]).
  tgfbr1b group activates smad3b group (smad3b, 112263143 [SMAD2], 112248205 [SMAD2], 112235777 [SMAD3]).
  smad3b group induces expression of cdkn2.
  cdkn2 inhibits the complex of cdk4 group (cdk4, cdk21, 112254694 [CDK4], 112259968 [CDK6], 112229496 [CDK6]) + ccnd2a group (ccnd2a, ccndx, ccnd3, 112218887 [CCND1], 112252678 [CCND1], 112263573 [CCND1], 112249039 [CCND1], 112214224 [CCND2], 112252585 [CCND2], 112216983 [CCND2]).
  The complex of cdk4 group + ccnd2a group inhibits rb1 group (rb1, rbl1, rbl2, 112252634 [RBL2], 112264064 [RBL2], 112249362 [RBL2]) by phosphorylation.
  rb1 group inhibits e2f1 group (e2f1, e2f2, e2f3, e2f5, e2f4, 112244985 [transcription factor E2F1], 112262220 [transcription factor E2F2], 112238727 [transcription factor E2F3], 112243729 [transcription factor E2F3], 112249215 [E2F4_5], 112263742 [E2F4_5], 112218793 [E2F4_5]).
  e2f1 group induces expression of mybl2b/112254334 [MYBL2] and 112234199 [FOXM]/112264571 [FOXM].
  mybl2b/112254334 [MYBL2] binds lin9 group (lin9, tesmin, lin54, rbbp7, 112222746 [LIN37], 112226962 [LIN37], 112256684 [LIN52], 112233154 [LIN52], 112219642 [LIN54], 112256623 [RBBP4], 112261862 [RBBP4]).
  112234199 [FOXM]/112264571 [FOXM] binds lin9 group.
  cdk4 group binds ccnd2a group.
  pik3cd group (pik3cd, pik3ca, pik3r1, 112267269 [PIK3CA_B_D], 112260202 [PIK3CA_B_D], 112227144 [PIK3CA_B_D], zgc:158659, 112266167 [PIK3CA_B_D], 112260699 [PIK3R1_2_3], 112250738 [PIK3R1_2_3], 112260309 [PIK3R1_2_3], 112244626 [PIK3R1_2_3], 112252131 [PIK3R1_2_3], 112226747 [PIK3R1_2_3], 112248937 [PIK3R1_2_3], 112230790 [PIK3R1_2_3], 112234933 [PIK3R1_2_3], 112250872 [PIK3R1_2_3]) indirectly inhibits foxo1a group (foxo1a, foxo3b, 112218371 [FOXO1], 112228186 [FOXO1], 112261501 [FOXO3], 112250331 [FOXO3], 112256920 [FOXO3]).
  foxo1a group binds smad3b group.
  112264791 [MHC1] group (112264791 [MHC1], 112267276 [MHC1], 112233299 [MHC1], 112233300 [MHC1], 112233323 [MHC1], 112233327 [MHC1], 112234362 [MHC1], 112264773 [MHC1], 112264767 [MHC1], 112264770 [MHC1], 112244620 [MHC1]) indirectly induces expression of cdkn1a group (cdkn1a, 112254565 [CDKN1A], 112214357 [CDKN1A], 112216848 [CDKN1A]).
  cdkn1a group inhibits the complex of cdk2/112216259 [CDK2] + ccne2 group (ccne2, ccne1, 112249067 [CCNE], 112222880 [CCNE]).
  The complex of cdk2/112216259 [CDK2] + ccne2 group inhibits rb1 group by phosphorylation.
  112252524 [SIRT1]/112252789 [SIRT1] inhibits foxo3b group (foxo3b, 112261501 [FOXO3], 112250331 [FOXO3], 112256920 [FOXO3]).
  foxo3b group induces expression of cdkn1a group.
  cdkn1a group inhibits the complex of cdk2/112216259 [CDK2] + ccna1/112256353 [CCNA]/112221066 [CCNA], the complex of cdk2/112216259 [CDK2] + ccne2 group and the complex of cdk4 group + ccnd2a group.
  The complex of cdk4 group + ccnd2a group inhibits rb1 group by phosphorylation.
  The complex of cdk2/112216259 [CDK2] + ccne2 group inhibits rb1 group by phosphorylation.
  The complex of cdk2/112216259 [CDK2] + ccna1/112256353 [CCNA]/112221066 [CCNA] activates mybl2b/112254334 [MYBL2] by phosphorylation.
  112253032 [PTEN] group (112253032 [PTEN], 112254533 [PTEN], 112224277 [PTEN], 112223442 [PTEN]) inhibits Phosphatidylinositol-3,4,5-trisphosphate.
  Phosphatidylinositol-3,4,5-trisphosphate activates akt2 group (akt2, akt3a, 112250387 [AKT], 112256640 [AKT], 112225150 [AKT], 112261841 [AKT], 112230362 [AKT], 112265172 [AKT], 112217662 [AKT], 112231417 [AKT], 112267273 [AKT]).
  akt2 group inhibits foxo3b group and tsc1b group (tsc1b, tsc1a, 112230526 [TSC1], 112242265 [TSC2]) by phosphorylation.
  tsc1b group inhibits 112254607 [RHEB] group (112254607 [RHEB], 112217539 [RHEB], 112247671 [RHEB], 112215328 [RHEB], 112227773 [RHEB], 112241353 [RHEB], 121843888 [RHEB]).
  112254607 [RHEB] group activates mtor.
  mtor indirectly activates tp53/112260048 [TP53]/112214763 [TP53].
  tp53/112260048 [TP53]/112214763 [TP53] induces expression of cdkn1a group.
  The complex of smad3b group + foxo1a group induces expression of cdkn1a group.
  cdk2/112216259 [CDK2] binds ccne2 group.
  kras group (kras, rras2, rras, mrasa, 112252543 [KRAS], zgc:55558, 112261648 [RRAS2], 112263826 [RRAS2], 112253803 [MRAS], 112246677 [MRAS], 112266533 [MRAS], 112252501 [HRAS], 112218668 [HRAS]) activates pik3cd group, 112244670 [RASSF5]/112254331 [RASSF5] and raf1a/112222214 [RAF1].
  kras group activates Hydroxyl radical/Hydrogen peroxide.
  pik3cd group activates Phosphatidylinositol-3,4,5-trisphosphate.
  112244670 [RASSF5]/112254331 [RASSF5] activates hipk3a group (hipk3a, hipk1b, 112266062 [HIPK], 112218752 [HIPK], 112216283 [HIPK], 112253486 [HIPK], 112221804 [HIPK], 112252559 [HIPK]) and ppp1cab group (ppp1cab, 112259017 [PPP1C], 112248359 [PPP1C], 112260058 [PPP1C], 112250506 [PPP1C], 112258985 [PPP1C], 112217890 [PPP1C], 112214774 [PPP1C], 112263044 [PPP1C]).
  hipk3a group activates tp53/112260048 [TP53]/112214763 [TP53] by phosphorylation.
  ppp1cab group activates rb1 group by dephosphorylation.
  raf1a/112222214 [RAF1] activates map2k1 group (map2k1, map2k2a, map2k2b, 112231367 [MAP2K2]) by phosphorylation.
  map2k1 group activates mapk3 group (mapk3, 112262493 [ERK], 112251959 [ERK], 112237408 [ERK], 112242516 [ERK]) by phosphorylation.
  mapk3 group activates 112265611 [ETS1]/112228340 [ETS1]/112267185 [ETS1] and mapk12a group (mapk12a, mapk14a, mapk13, 112214239 [P38], 112214240 [P38], 112221631 [P38], 112254157 [P38], 112221833 [P38], 112216970 [P38], 112216971 [P38], 112235071 [P38], 112218743 [P38], 112216384 [P38]) by phosphorylation.
  mapk12a group activates tp53/112260048 [TP53]/112214763 [TP53] by phosphorylation.
  tp53/112260048 [TP53]/112214763 [TP53] activates gadd45ab group (gadd45ab, gadd45gb.1, gadd45ga, 112250716 [GADD45], 112260284 [GADD45], 112249878 [GADD45], 112252104 [GADD45], 112263967 [GADD45], 112230512 [GADD45], 112219829 [GADD45], 112230565 [GADD45], 112227088 [GADD45]).
  gadd45ab group inhibits the complex of 112253102 [CDK1]/112255192 [CDK1] + ccnb1 group (ccnb1, ccnb2, ccnb3, 112220405 [CCNB1], 112264049 [CCNB1], 112249181 [CCNB2], 112231150 [CCNB3]).
  Hydroxyl radical/Hydrogen peroxide activates map2k6/112224035 [MAP2K6]/121843802 [MAP2K6].
  map2k6/112224035 [MAP2K6]/121843802 [MAP2K6] activates mapk12a group by phosphorylation.
  The complex of 112244670 [RASSF5]/112254331 [RASSF5] + 112250296 [FBXW1_11] group (112250296 [FBXW1_11], 112257606 [FBXW1_11], 112256132 [FBXW1_11], 112220820 [FBXW1_11]) inhibits mdm2.
  mdm2 inhibits tp53/112260048 [TP53]/112214763 [TP53].
  The complex of mre11a + rad50 + nbn/112235342 [NBN] binds rad50.
  The complex of mre11a + rad50 + nbn/112235342 [NBN] activates atm by phosphorylation.
  atm inhibits sqstm1/112221034 [SQSTM1].
  atm activates chek2/112248230 [CHEK2] by phosphorylation.
  chek2/112248230 [CHEK2] activates tp53/112260048 [TP53]/112214763 [TP53] by phosphorylation.
  sqstm1/112221034 [SQSTM1] inhibits gata4.
  gata4 induces expression of traf3ip2a/traf3ip2l/112259034 [TRAF3IP2].
  traf3ip2a/traf3ip2l/112259034 [TRAF3IP2] indirectly activates nfkb1 group (nfkb1, 112256149 [NFKB1], 112260059 [RELA], 112214775 [RELA]).
  The complex of rad9a/rad9b + rad1 + hus1 binds rad1.
  The complex of rad9a/rad9b + rad1 + hus1 activates atr by phosphorylation.
  atr activates chek1 by phosphorylation.
  atr inhibits sqstm1/112221034 [SQSTM1].
  chek1 activates tp53/112260048 [TP53]/112214763 [TP53] by phosphorylation.
  112252524 [SIRT1]/112252789 [SIRT1] inhibits tp53/112260048 [TP53]/112214763 [TP53].
  cdk2/112216259 [CDK2] binds ccna1/112256353 [CCNA]/112221066 [CCNA].
  112253102 [CDK1]/112255192 [CDK1] binds ccnb1 group.
  The complex of cdk2/112216259 [CDK2] + ccne2 group inhibits rb1 group by phosphorylation.
  Sirolimus inhibits mtor.
  mtor inhibits 112248503 [EIF4EBP1]/112262850 [EIF4EBP1] by phosphorylation.
  112239434 [MAPKAPK2]/112222267 [MAPKAPK2]/112215728 [MAPKAPK2] inhibits zfp36l1b group (zfp36l1b, zfp36l1a, 112265110 [ZFP36L], 112237118 [ZFP36L], 112217918 [ZFP36L], 112252867 [ZFP36L], 112256895 [ZFP36L], 112266764 [ZFP36L], 112265104 [ZFP36L], zgc:114130) by phosphorylation.
  The complex of cdk4 group + ccnd2a group inhibits rb1 group by phosphorylation.
  Calcium cation activates calm3b group (calm3b, calml4b, calml4a, calm1a, calm2a, calm3a, 112244558 [CALM], 112250465 [CALM], 112217936 [CALM], 112255235 [CALM], 112231342 [CALM], 112244957 [CALM], 112266669 [CALM]) and capn1b group (capn1b, capn1a, capn8, 112259847 [CAPN1], si:dkeyp-50d11.2, 112214584 [CAPN1], 112224715 [CAPN1], 112255810 [CAPN1], 112256945 [CAPN1], 112223208 [CAPN2], 112266436 [CAPN2], 112223950 [CAPN2], 112236240 [CAPN2]).
  calm3b group activates ppp3cca group (ppp3cca, ppp3ccb, ppp3cb, ppp3ca, 112261010 [PPP3C], 112214716 [PPP3C], 112228932 [PPP3C], 112262665 [PPP3C], 112257024 [PPP3C], 112257493 [PPP3C], 112265382 [PPP3R], 112230382 [PPP3R], 112224708 [PPP3R], 112223349 [PPP3R]).
  ppp3cca group activates nfatc1 group (nfatc1, nfatc3b, nfatc4, 112232340 [NFATC1], 112230033 [NFATC1], 112223134 [NFATC1], 112222616 [NFATC2], 112255046 [NFATC2], 112221783 [NFATC2], 112216305 [NFATC2], 112252629 [NFATC3], 112237386 [NFATC3], 112227350 [NFATC4]) by dephosphorylation.
  slc25a4 group (slc25a4, slc25a5, si:dkey-251i10.1, 112256202 [SLC25A4S], 112228151 [SLC25A4S], 112261444 [SLC25A4S]) binds the complex of slc25a4 group + vdac2 group (vdac2, 112258095 [VDAC1], 112228201 [VDAC1], 112258062 [VDAC2], 112253177 [VDAC2], 112224693 [VDAC2], 112219591 [VDAC3], 112262761 [VDAC3], 112248606 [VDAC3], 112257487 [VDAC3]) + 112247602 [PPID]/112256343 [PPID].

[Genes]
  112231247: transforming growth factor beta-1 proprotein [K13375]
  112228884: transforming growth factor beta-1 proprotein [K13375]
  112240152: transforming growth factor beta-1 proprotein-like [K13375]
  112255920: transforming growth factor beta-2 proprotein-like [K13376]
  112223175: transforming growth factor beta-2 proprotein [K13376]
  tgfb2 (112234066): transforming growth factor beta-2 proprotein [K13376]
  tgfb5 (112221169): transforming growth factor beta-2 proprotein [K13376]
  112217963: transforming growth factor beta-3 proprotein isoform X1 [K13377]
  112256698: transforming growth factor beta-3 proprotein [K13377]
  112238812: transforming growth factor beta-3 proprotein isoform X1 [K13377]
  112233166: transforming growth factor beta-3 proprotein-like [K13377]
  112260530: TGF-beta receptor type-1 [K04674; EC 2.7.11.30]
  tgfbr1b (112227836): TGF-beta receptor type-1 isoform X2 [K04674; EC 2.7.11.30]
  112226882: TGF-beta receptor type-1 [K04674; EC 2.7.11.30]
  112215283: TGF-beta receptor type-1 isoform X1 [K04674; EC 2.7.11.30]
  112264984: TGF-beta receptor type-2 [K04388; EC 2.7.11.30]
  112225563: TGF-beta receptor type-2 isoform X1 [K04388; EC 2.7.11.30]
  112239812: LOW QUALITY PROTEIN: TGF-beta receptor type-2 [K04388; EC 2.7.11.30]
  tgfbr2l (112239013): TGF-beta receptor type-2 [K04388; EC 2.7.11.30]
  112241489: TGF-beta receptor type-2 [K04388; EC 2.7.11.30]
  112229968: TGF-beta receptor type-2 isoform X1 [K04388; EC 2.7.11.30]
  121843252: TGF-beta receptor type-2-like [K04388; EC 2.7.11.30]
  112263143: mothers against decapentaplegic homolog 2 isoform X1 [K04500]
  112248205: mothers against decapentaplegic homolog 2 isoform X1 [K04500]
  112235777: mothers against decapentaplegic homolog 3 [K23605]
  smad3b (112238080): mothers against decapentaplegic homolog 3b isoform X1 [K23605]
  cdkn2 (112238791): cyclin-dependent kinase 4 inhibitor B [K04685]
  cdk4 (112216345): cyclin-dependent kinase 4 [K02089; EC 2.7.11.22]
  112254694: cyclin-dependent kinase 4-like isoform X1 [K02089; EC 2.7.11.22]
  112259968: cyclin-dependent kinase 6 isoform X2 [K02091; EC 2.7.11.22]
  cdk21 (112258622): cyclin-dependent kinase 4 isoform X1 [K02091; EC 2.7.11.22]
  112229496: cyclin-dependent kinase 6 [K02091; EC 2.7.11.22]
  112218887: G1/S-specific cyclin-D1 [K04503]
  112252678: G1/S-specific cyclin-D1 [K04503]
  112263573: G1/S-specific cyclin-D1 [K04503]
  112249039: G1/S-specific cyclin-D1 [K04503]
  112214224: G1/S-specific cyclin-D2 [K10151]
  112252585: G1/S-specific cyclin-D2 [K10151]
  112216983: G1/S-specific cyclin-D2 [K10151]
  ccnd2a (112218786): G1/S-specific cyclin-D2 isoform X1 [K10151]
  ccndx (112259254): LOW QUALITY PROTEIN: cyclin Dx [K10151]
  ccnd3 (112254562): G1/S-specific cyclin-D3 [K10152]
  rb1 (112228649): retinoblastoma-associated protein [K06618]
  rbl1 (112266855): retinoblastoma-like protein 1 isoform X1 [K04681]
  rbl2 (112218825): retinoblastoma-like protein 2 isoform X1 [K16332]
  112252634: retinoblastoma-like protein 2 isoform X1 [K16332]
  112264064: retinoblastoma-like protein 2 [K16332]
  112249362: retinoblastoma-like protein 2 isoform X1 [K16332]
  112244985: transcription factor E2F1 [K17454]
  e2f1 (112221983): transcription factor E2F1 [K17454]
  112262220: transcription factor E2F2-like [K09389]
  e2f2 (112255724): transcription factor E2F2 [K09389]
  112238727: transcription factor E2F3 [K06620]
  e2f3 (112236875): transcription factor E2F3 [K06620]
  112243729: transcription factor E2F3-like [K06620]
  112249215: transcription factor E2F4 isoform X1 [K04682]
  e2f5 (112260341): transcription factor E2F5 isoform X1 [K04682]
  e2f4 (112252590): transcription factor E2F4 [K04682]
  112263742: transcription factor E2F4 [K04682]
  112218793: transcription factor E2F4 [K04682]
  112267269: phosphatidylinositol 4,5-bisphosphate 3-kinase catalytic subunit beta isoform [K00922; EC 2.7.1.153]
  pik3cd (112216060): phosphatidylinositol 4,5-bisphosphate 3-kinase catalytic subunit delta isoform isoform X1 [K00922; EC 2.7.1.153]
  112260202: phosphatidylinositol 4,5-bisphosphate 3-kinase catalytic subunit alpha isoform [K00922; EC 2.7.1.153]
  112227144: phosphatidylinositol 4,5-bisphosphate 3-kinase catalytic subunit alpha isoform [K00922; EC 2.7.1.153]
  pik3ca (112251044): phosphatidylinositol 4,5-bisphosphate 3-kinase catalytic subunit alpha isoform isoform X1 [K00922; EC 2.7.1.153]
  zgc:158659 (112265788): phosphatidylinositol 4,5-bisphosphate 3-kinase catalytic subunit alpha isoform [K00922; EC 2.7.1.153]
  112266167: phosphatidylinositol 4,5-bisphosphate 3-kinase catalytic subunit beta isoform-like [K00922; EC 2.7.1.153]
  112260699: phosphatidylinositol 3-kinase regulatory subunit gamma [K02649]
  112250738: phosphatidylinositol 3-kinase regulatory subunit gamma [K02649]
  112260309: phosphatidylinositol 3-kinase regulatory subunit gamma [K02649]
  112244626: phosphatidylinositol 3-kinase regulatory subunit gamma isoform X2 [K02649]
  112252131: phosphatidylinositol 3-kinase regulatory subunit gamma [K02649]
  112226747: phosphatidylinositol 3-kinase regulatory subunit gamma [K02649]
  112248937: phosphatidylinositol 3-kinase regulatory subunit alpha [K02649]
  112230790: phosphatidylinositol 3-kinase regulatory subunit alpha isoform X2 [K02649]
  112234933: phosphatidylinositol 3-kinase regulatory subunit gamma isoform X1 [K02649]
  112250872: phosphatidylinositol 3-kinase regulatory subunit gamma isoform X1 [K02649]
  pik3r1 (112220315): phosphatidylinositol 3-kinase regulatory subunit alpha isoform X1 [K02649]
  foxo1a (112239895): forkhead box protein O1-A [K07201]
  112218371: forkhead box protein O1-A [K07201]
  112228186: forkhead box protein O1-A [K07201]
  foxo3b (112217801): forkhead box protein O3B [K09408]
  112261501: forkhead box protein O3 [K09408]
  112250331: forkhead box protein O3-like [K09408]
  112256920: forkhead box protein O3 [K09408]
  cdkn1a (112217839): cyclin-dependent kinase inhibitor 1 isoform X1 [K06625]
  112254565: cyclin-dependent kinase inhibitor 1C [K06625]
  112214357: cyclin-dependent kinase inhibitor 1 isoform X1 [K06625]
  112216848: cyclin-dependent kinase inhibitor 1 isoform X1 [K06625]
  cdk2 (112254710): cyclin-dependent kinase 2 [K02206; EC 2.7.11.22]
  112216259: cyclin-dependent kinase 2 isoform X1 [K02206; EC 2.7.11.22]
  ccne2 (112222881): G1/S-specific cyclin-E2 [K06626]
  ccne1 (112263558): G1/S-specific cyclin-E1 [K06626]
  112249067: G1/S-specific cyclin-E1 [K06626]
  112222880: G1/S-specific cyclin-E2-like [K06626]
  112264791: H-2 class I histocompatibility antigen, Q9 alpha chain [K06751]
  112267276: major histocompatibility complex class I-related gene protein isoform X1 [K06751]
  112233299: major histocompatibility complex class I-related gene protein-like [K06751]
  112233300: BOLA class I histocompatibility antigen, alpha chain BL3-7-like [K06751]
  112233323: H-2 class I histocompatibility antigen, alpha chain-like [K06751]
  112233327: class I histocompatibility antigen, F10 alpha chain-like [K06751]
  112234362: LOW QUALITY PROTEIN: major histocompatibility complex class I-related gene protein [K06751]
  112264773: class I histocompatibility antigen, F10 alpha chain [K06751]
  112264767: major histocompatibility complex class I-related gene protein isoform X2 [K06751]
  112264770: H-2 class I histocompatibility antigen, Q10 alpha chain isoform X1 [K06751]
  112244620: class I histocompatibility antigen, F10 alpha chain isoform X1 [K06751]
  112252543: GTPase KRas isoform X1 [K07827]
  zgc:55558 (112226270): zgc:55558 [K07827]
  kras (112218714): GTPase KRas isoform X1 [K07827]
  rras2 (112249307): ras-related protein R-Ras2 [K07830]
  rras (112261637): ras-related protein R-Ras [K07830]
  112261648: ras-related protein R-Ras [K07830]
  112263826: ras-related protein R-Ras2 isoform X1 [K07830]
  112253803: ras-related protein M-Ras [K07831]
  mrasa (112225639): ras-related protein M-Ras [K07831]
  112246677: ras-related protein M-Ras-like [K07831]
  112266533: ras-related protein M-Ras-like [K07831]
  112252501: GTPase HRas [K02833]
  112218668: GTPase HRas [K02833]
  112250387: RAC-alpha serine\/threonine-protein kinase isoform X1 [K04456; EC 2.7.11.1]
  112256640: RAC-alpha serine\/threonine-protein kinase isoform X1 [K04456; EC 2.7.11.1]
  112225150: RAC-beta serine\/threonine-protein kinase [K04456; EC 2.7.11.1]
  112261841: RAC-alpha serine\/threonine-protein kinase [K04456; EC 2.7.11.1]
  112230362: RAC-gamma serine\/threonine-protein kinase [K04456; EC 2.7.11.1]
  akt2 (112265711): RAC-beta serine/threonine-protein kinase [K04456; EC 2.7.11.1]
  akt3a (112224566): RAC-gamma serine/threonine-protein kinase [K04456; EC 2.7.11.1]
  112265172: RAC-gamma serine\/threonine-protein kinase [K04456; EC 2.7.11.1]
  112217662: RAC-alpha serine\/threonine-protein kinase isoform X2 [K04456; EC 2.7.11.1]
  112231417: RAC-beta serine\/threonine-protein kinase-like [K04456; EC 2.7.11.1]
  112267273: RAC-beta serine\/threonine-protein kinase [K04456; EC 2.7.11.1]
  tsc1b (112219359): LOW QUALITY PROTEIN: hamartin [K07206]
  tsc1a (112248911): TSC complex subunit 1a isoform X1 [K07206]
  112230526: hamartin-like [K07206]
  112242265: LOW QUALITY PROTEIN: tuberin [K07207]
  112254607: GTP-binding protein Rheb [K07208]
  112217539: GTP-binding protein Rheb [K07208]
  112247671: GTP-binding protein Rheb isoform X1 [K07208]
  112215328: GTP-binding protein Rheb isoform X1 [K07208]
  112227773: GTP-binding protein Rheb isoform X1 [K07208]
  112241353: GTP-binding protein Rheb-like [K07208]
  121843888: GTP-binding protein Rheb-like [K07208]
  mtor (112215922): serine/threonine-protein kinase mTOR isoform X1 [K07203; EC 2.7.11.1]
  112253032: phosphatidylinositol 3,4,5-trisphosphate 3-phosphatase and dual-specificity protein phosphatase PTEN isoform X1 [K01110; EC 3.1.3.16, 3.1.3.48, 3.1.3.67]
  112254533: phosphatidylinositol 3,4,5-trisphosphate 3-phosphatase and dual-specificity protein phosphatase PTEN isoform X1 [K01110; EC 3.1.3.16, 3.1.3.48, 3.1.3.67]
  112224277: phosphatidylinositol 3,4,5-trisphosphate 3-phosphatase and dual-specificity protein phosphatase PTEN isoform X1 [K01110; EC 3.1.3.16, 3.1.3.48, 3.1.3.67]
  112223442: phosphatidylinositol 3,4,5-trisphosphate 3-phosphatase and dual-specificity protein phosphatase PTEN isoform X1 [K01110; EC 3.1.3.16, 3.1.3.48, 3.1.3.67]
  112252524: NAD-dependent protein deacetylase sirtuin-1 isoform X1 [K11411; EC 2.3.1.286]
  112252789: NAD-dependent protein deacetylase sirtuin-1 [K11411; EC 2.3.1.286]
  112256353: cyclin-A2 [K06627]
  112221066: cyclin-A2 [K06627]
  ccna1 (112238479): cyclin-A1 [K06627]
  mybl2b (112220543): v-myb avian myeloblastosis viral oncogene homolog-like 2b [K21769]
  112254334: myb-related protein B isoform X2 [K21769]
  lin9 (112236654): protein lin-9 homolog isoform X1 [K21773]
  112222746: protein lin-37 homolog isoform X1 [K21774]
  112226962: protein lin-37 homolog isoform X1 [K21774]
  112256684: protein lin-52 homolog [K21775]
  112233154: protein lin-52 homolog [K21775]
  tesmin (112218416): spexin prohormone 2 isoform X1 [K21776]
  112219642: protein lin-54 homolog [K21776]
  lin54 (112257454): protein lin-54 homolog [K21776]
  rbbp7 (112236719): histone-binding protein RBBP7 isoform X1 [K10752]
  112256623: histone-binding protein RBBP4 isoform X1 [K10752]
  112261862: histone-binding protein RBBP4 [K10752]
  112234199: forkhead box protein M1-like isoform X1 [K09406]
  112264571: forkhead box protein M1-like [K09406]
  mycb (112250064): transcriptional regulator Myc-B isoform X1 [K04377]
  112215682: transcriptional regulator Myc [K04377]
  mych (112266912): myelocytomatosis oncogene homolog [K04377]
  112254112: transcriptional regulator Myc-2 [K04377]
  112227947: transcriptional regulator Myc [K04377]
  mdm2 (112262208): E3 ubiquitin-protein ligase Mdm2 [K06643; EC 2.3.2.27]
  112260048: cellular tumor antigen p53 [K04451]
  112214763: cellular tumor antigen p53 isoform X1 [K04451]
  tp53 (112229014): cellular tumor antigen p53 [K04451]
  112244670: ras association domain-containing protein 5 isoform X1 [K08015]
  112254331: ras association domain-containing protein 5 isoform X4 [K08015]
  112250296: F-box and WD repeat domain-containing 11-B-like [K03362]
  112257606: F-box and WD repeat domain-containing 11-B isoform X1 [K03362]
  112256132: F-box and WD repeat domain-containing 11-B isoform X2 [K03362]
  112220820: F-box and WD repeat domain-containing 11-B [K03362]
  hipk3a (112218816): homeodomain-interacting protein kinase 3 isoform X1 [K08826; EC 2.7.11.1]
  112266062: homeodomain-interacting protein kinase 4-like [K08826; EC 2.7.11.1]
  hipk1b (112255370): homeodomain-interacting protein kinase 1 [K08826; EC 2.7.11.1]
  112218752: homeodomain-interacting protein kinase 2-like isoform X8 [K08826; EC 2.7.11.1]
  112216283: homeodomain-interacting protein kinase 1 isoform X1 [K08826; EC 2.7.11.1]
  112253486: homeodomain-interacting protein kinase 3 [K08826; EC 2.7.11.1]
  112221804: homeodomain-interacting protein kinase 1-like isoform X1 [K08826; EC 2.7.11.1]
  112252559: homeodomain-interacting protein kinase 2-like isoform X7 [K08826; EC 2.7.11.1]
  112259017: serine/threonine-protein phosphatase alpha-2 isoform [K06269; EC 3.1.3.16]
  112248359: serine/threonine-protein phosphatase PP1-gamma catalytic subunit A [K06269; EC 3.1.3.16]
  ppp1cab (112223856): protein phosphatase 1, catalytic subunit, alpha isozyme b [K06269; EC 3.1.3.16]
  112260058: serine/threonine-protein phosphatase PP1-beta catalytic subunit isoform X1 [K06269; EC 3.1.3.16]
  112250506: serine/threonine-protein phosphatase PP1-beta catalytic subunit-like [K06269; EC 3.1.3.16]
  112258985: serine/threonine-protein phosphatase alpha-2 isoform [K06269; EC 3.1.3.16]
  112217890: serine/threonine-protein phosphatase PP1-beta catalytic subunit [K06269; EC 3.1.3.16]
  112214774: serine/threonine-protein phosphatase PP1-beta catalytic subunit isoform X1 [K06269; EC 3.1.3.16]
  112263044: serine/threonine-protein phosphatase PP1-gamma catalytic subunit A [K06269; EC 3.1.3.16]
  raf1a (112215764): raf-1 proto-oncogene, serine/threonine kinase a isoform X1 [K04366; EC 2.7.11.1]
  112222214: RAF proto-oncogene serine\/threonine-protein kinase [K04366; EC 2.7.11.1]
  map2k1 (112262497): dual specificity mitogen-activated protein kinase kinase 1 isoform X1 [K04368; EC 2.7.12.2]
  map2k2a (112250875): dual specificity mitogen-activated protein kinase kinase 2 [K04369; EC 2.7.12.2]
  112231367: dual specificity mitogen-activated protein kinase kinase 2 [K04369; EC 2.7.12.2]
  map2k2b (112237794): dual specificity mitogen-activated protein kinase kinase 2b [K04369; EC 2.7.12.2]
  112262493: mitogen-activated protein kinase 1 [K04371; EC 2.7.11.24]
  mapk3 (112251950): mitogen-activated protein kinase 1 [K04371; EC 2.7.11.24]
  112251959: mitogen-activated protein kinase 1 [K04371; EC 2.7.11.24]
  112237408: mitogen-activated protein kinase 1 [K04371; EC 2.7.11.24]
  112242516: mitogen-activated protein kinase 1 [K04371; EC 2.7.11.24]
  112265611: protein c-ets-1-B isoform X1 [K02678]
  112228340: protein c-ets-1-B [K02678]
  112267185: protein c-ets-1-B isoform X1 [K02678]
  map2k6 (112257868): dual specificity mitogen-activated protein kinase kinase 6 [K04433; EC 2.7.12.2]
  112224035: dual specificity mitogen-activated protein kinase kinase 6 [K04433; EC 2.7.12.2]
  121843802: dual specificity mitogen-activated protein kinase kinase 6-like isoform X1 [K04433; EC 2.7.12.2]
  mapk12a (112252549): mitogen-activated protein kinase 12 [K04441; EC 2.7.11.24]
  112214239: mitogen-activated protein kinase 12 isoform X1 [K04441; EC 2.7.11.24]
  112214240: mitogen-activated protein kinase 11 isoform X1 [K04441; EC 2.7.11.24]
  112221631: mitogen-activated protein kinase 14A isoform X1 [K04441; EC 2.7.11.24]
  mapk14a (112221641): mitogen-activated protein kinase 14A isoform X1 [K04441; EC 2.7.11.24]
  mapk13 (112215918): mitogen-activated protein kinase 13 isoform X2 [K04441; EC 2.7.11.24]
  112254157: mitogen-activated protein kinase 14A isoform X1 [K04441; EC 2.7.11.24]
  112221833: mitogen-activated protein kinase 14A [K04441; EC 2.7.11.24]
  112216970: mitogen-activated protein kinase 12 isoform X1 [K04441; EC 2.7.11.24]
  112216971: mitogen-activated protein kinase 11 [K04441; EC 2.7.11.24]
  112235071: mitogen-activated protein kinase 14A isoform X1 [K04441; EC 2.7.11.24]
  112218743: mitogen-activated protein kinase 12 [K04441; EC 2.7.11.24]
  112216384: mitogen-activated protein kinase 14A isoform X1 [K04441; EC 2.7.11.24]
  112250716: growth arrest and DNA damage-inducible protein GADD45 beta [K04402]
  gadd45ab (112251192): growth arrest and DNA-damage-inducible, alpha, b [K04402]
  112260284: growth arrest and DNA damage-inducible protein GADD45 alpha isoform X1 [K04402]
  112249878: growth arrest and DNA damage-inducible protein GADD45 alpha [K04402]
  112252104: growth arrest and DNA damage-inducible protein GADD45 beta [K04402]
  112263967: growth arrest and DNA damage-inducible protein GADD45 gamma [K04402]
  112230512: growth arrest and DNA damage-inducible protein GADD45 gamma-like [K04402]
  gadd45gb.1 (112219828): growth arrest and DNA-damage-inducible, gamma b, tandem duplicate 1 [K04402]
  112219829: growth arrest and DNA damage-inducible protein GADD45 gamma-like [K04402]
  112230565: growth arrest and DNA damage-inducible protein GADD45 gamma-like [K04402]
  gadd45ga (112248817): growth arrest and DNA-damage-inducible, gamma a [K04402]
  112227088: growth arrest and DNA damage-inducible protein GADD45 alpha [K04402]
  112253102: cyclin-dependent kinase 1 [K02087; EC 2.7.11.22, 2.7.11.23]
  112255192: cyclin-dependent kinase 1 isoform X1 [K02087; EC 2.7.11.22, 2.7.11.23]
  ccnb1 (112230962): G2/mitotic-specific cyclin-B1 [K05868]
  112220405: G2/mitotic-specific cyclin-B1 [K05868]
  112264049: G2/mitotic-specific cyclin-B1-like [K05868]
  112249181: G2/mitotic-specific cyclin-B2 isoform X2 [K21770]
  ccnb2 (112263712): G2/mitotic-specific cyclin-B2 isoform X1 [K21770]
  ccnb3 (112259703): G2/mitotic-specific cyclin-B3 isoform X1 [K21771]
  112231150: G2/mitotic-specific cyclin-B3 [K21771]
  mre11a (112237647): double-strand break repair protein MRE11 [K10865]
  rad50 (112258132): DNA repair protein RAD50 [K10866; EC 3.6.-.-]
  112235342: LOW QUALITY PROTEIN: nibrin [K10867]
  nbn (112235370): nibrin [K10867]
  atm (112267156): serine-protein kinase ATM isoform X1 [K04728; EC 2.7.11.1]
  112248230: serine/threonine-protein kinase Chk2-like [K06641; EC 2.7.11.1]
  chek2 (112263301): serine/threonine-protein kinase Chk2 isoform X1 [K06641; EC 2.7.11.1]
  rad9a (112220955): cell cycle checkpoint control protein RAD9A [K10994; EC 3.1.11.2]
  rad9b (112263046): cell cycle checkpoint control protein RAD9B isoform X1 [K10995]
  rad1 (112257353): cell cycle checkpoint protein RAD1 [K02830; EC 3.1.11.2]
  hus1 (112227739): checkpoint protein HUS1 isoform X1 [K10903]
  atr (112267688): serine/threonine-protein kinase ATR [K06640; EC 2.7.11.1]
  chek1 (112236999): serine/threonine-protein kinase Chk1 [K02216; EC 2.7.11.1]
  112221034: sequestosome-1 [K14381]
  sqstm1 (112256318): sequestosome-1 [K14381]
  gata4 (112217691): transcription factor GATA-4 [K09183]
  112259034: E3 ubiquitin ligase TRAF3IP2 isoform X1 [K21124]
  traf3ip2a (112217531): E3 ubiquitin ligase TRAF3IP2 [K21124]
  traf3ip2l (112248139): uncharacterized protein traf3ip2l isoform X1 [K21124]
  nfkb1 (112220841): nuclear factor NF-kappa-B p105 subunit [K02580]
  112256149: nuclear factor NF-kappa-B p105 subunit-like [K02580]
  112260059: transcription factor p65 [K04735]
  112214775: putative transcription factor p65 homolog isoform X1 [K04735]
  il6 (112235861): interleukin-6 [K05405]
  112264462: interleukin-6-like isoform X1 [K05405]
  112220612: C-X-C motif chemokine 11-1 [K10030]
  112234506: permeability factor 2 [K10030]
  112247010: interleukin-8 [K10030]
  112234589: permeability factor 2-like [K10030]
  112264992: interleukin-8 [K10030]
  112226459: insulin-like growth factor-binding protein 3 [K10138]
  112248249: insulin-like growth factor-binding protein 3 [K10138]
  igfbp3 (112251323): insulin-like growth factor-binding protein 3 [K10138]
  112260576: insulin-like growth factor-binding protein 3 isoform X1 [K10138]
  112259747: plasminogen activator inhibitor 1 [K03982]
  112214536: plasminogen activator inhibitor 1 [K03982]
  112248503: eukaryotic translation initiation factor 4E-binding protein 2 [K07205]
  112262850: eukaryotic translation initiation factor 4E-binding protein 2 [K07205]
  112239434: MAP kinase-activated protein kinase 2 isoform X1 [K04443; EC 2.7.11.1]
  112222267: MAP kinase-activated protein kinase 2 isoform X1 [K04443; EC 2.7.11.1]
  112215728: MAP kinase-activated protein kinase 2-like [K04443; EC 2.7.11.1]
  112265110: mRNA decay activator protein ZFP36L1 [K18753]
  zfp36l1b (112250486): mRNA decay activator protein ZFP36L1b [K18753]
  112237118: mRNA decay activator protein ZFP36L2-A [K18753]
  112217918: mRNA decay activator protein ZFP36L1 [K18753]
  zfp36l1a (112261545): mRNA decay activator protein ZFP36L1a isoform X1 [K18753]
  112252867: mRNA decay activator protein ZFP36L2-A [K18753]
  112256895: mRNA decay activator protein ZFP36L1 [K18753]
  112266764: mRNA decay activator protein ZFP36L2 [K18753]
  112265104: mRNA decay activator protein ZFP36 isoform X1 [K18753]
  zgc:114130 (112266759): mRNA decay activator protein ZFP36L1 isoform X1 [K18753]
  112255325: voltage-dependent L-type calcium channel subunit alpha-1D [K04851]
  112244799: voltage-dependent L-type calcium channel subunit alpha-1D-like isoform X1 [K04851]
  112215828: voltage-dependent L-type calcium channel subunit alpha-1D-like isoform X1 [K04851]
  112222121: voltage-dependent L-type calcium channel subunit alpha-1D-like [K04851]
  112248245: transient receptor potential cation channel subfamily V member 4-like [K04973]
  trpv4 (112263282): transient receptor potential cation channel subfamily V member 4 isoform X1 [K04973]
  trpm7 (112249377): transient receptor potential cation channel subfamily M member 7 isoform X1 [K04982; EC 2.7.11.1]
  112259847: calpain-1 catalytic subunit [K01367; EC 3.4.22.52]
  si:dkeyp-50d11.2 (112231173): calpain-1 catalytic subunit [K01367; EC 3.4.22.52]
  112214584: calpain-1 catalytic subunit [K01367; EC 3.4.22.52]
  capn1b (112266445): calpain-1 catalytic subunit [K01367; EC 3.4.22.52]
  112224715: calpain-1 catalytic subunit isoform X1 [K01367; EC 3.4.22.52]
  112255810: calpain-1 catalytic subunit-like [K01367; EC 3.4.22.52]
  capn1a (112236242): calpain 1, (mu/I) large subunit a isoform X1 [K01367; EC 3.4.22.52]
  112256945: calpain-1 catalytic subunit [K01367; EC 3.4.22.52]
  112223208: calpain-2 catalytic subunit [K03853; EC 3.4.22.53]
  capn8 (112266430): calpain-2 catalytic subunit [K03853; EC 3.4.22.53]
  112266436: calpain-2 catalytic subunit [K03853; EC 3.4.22.53]
  112223950: calpain-2 catalytic subunit-like [K03853; EC 3.4.22.53]
  112236240: calpain-2 catalytic subunit-like [K03853; EC 3.4.22.53]
  112244558: calmodulin-1 [K02183]
  calm3b (112228803): calmodulin-1 [K02183]
  112250465: calmodulin-1 [K02183]
  112217936: calmodulin-1 [K02183]
  calml4b (112219085): calmodulin-like protein 4 [K02183]
  calml4a (112241263): calmodulin-like protein 4a [K02183]
  112255235: LOW QUALITY PROTEIN: calglandulin-like [K02183]
  calm1a (112256797): calmodulin-1 [K02183]
  112231342: calmodulin-1 isoform X1 [K02183]
  112244957: calmodulin-1 [K02183]
  calm2a (112252861): calmodulin 2a (phosphorylase kinase, delta) [K02183]
  112266669: calmodulin-1 [K02183]
  calm3a (112265077): calmodulin 3a (phosphorylase kinase, delta) [K02183]
  112261010: serine/threonine-protein phosphatase 2B catalytic subunit alpha isoform isoform X1 [K04348; EC 3.1.3.16]
  112214716: serine/threonine-protein phosphatase 2B catalytic subunit alpha isoform isoform X1 [K04348; EC 3.1.3.16]
  112228932: serine/threonine-protein phosphatase 2B catalytic subunit alpha isoform isoform X1 [K04348; EC 3.1.3.16]
  ppp3cca (112248675): protein phosphatase 3, catalytic subunit, gamma isozyme, a isoform X1 [K04348; EC 3.1.3.16]
  112262665: serine/threonine-protein phosphatase 2B catalytic subunit gamma isoform-like isoform X1 [K04348; EC 3.1.3.16]
  ppp3ccb (112219575): serine/threonine-protein phosphatase 2B catalytic subunit gamma isoform isoform X1 [K04348; EC 3.1.3.16]
  ppp3cb (112220556): serine/threonine-protein phosphatase 2B catalytic subunit beta isoform isoform X1 [K04348; EC 3.1.3.16]
  ppp3ca (112230646): serine/threonine-protein phosphatase 2B catalytic subunit alpha isoform isoform X1 [K04348; EC 3.1.3.16]
  112257024: serine/threonine-protein phosphatase 2B catalytic subunit alpha isoform-like isoform X1 [K04348; EC 3.1.3.16]
  112257493: serine/threonine-protein phosphatase 2B catalytic subunit gamma isoform-like isoform X1 [K04348; EC 3.1.3.16]
  112265382: calcineurin subunit B type 1 isoform X1 [K06268]
  112230382: calcineurin subunit B type 1 [K06268]
  112224708: calcineurin subunit B type 1 [K06268]
  112223349: calcineurin subunit B type 1-like isoform X1 [K06268]
  112232340: nuclear factor of activated T-cells, cytoplasmic 1 isoform X1 [K04446]
  112230033: nuclear factor of activated T-cells, cytoplasmic 1 isoform X1 [K04446]
  112223134: nuclear factor of activated T-cells, cytoplasmic 1 [K04446]
  nfatc1 (112264948): nuclear factor of activated T-cells, cytoplasmic 1 [K04446]
  112222616: nuclear factor of activated T-cells, cytoplasmic 2-like [K17332]
  112255046: nuclear factor of activated T-cells, cytoplasmic 2 isoform X1 [K17332]
  112221783: nuclear factor of activated T-cells, cytoplasmic 2 isoform X3 [K17332]
  112216305: nuclear factor of activated T-cells, cytoplasmic 2 isoform X1 [K17332]
  nfatc3b (112218821): nuclear factor of activated T-cells, cytoplasmic 3 [K17333]
  112252629: nuclear factor of activated T-cells, cytoplasmic 3 [K17333]
  112237386: nuclear factor of activated T-cells, cytoplasmic 3 isoform X1 [K17333]
  nfatc4 (112260738): nuclear factor of activated T-cells, cytoplasmic 4 [K17334]
  112227350: LOW QUALITY PROTEIN: nuclear factor of activated T-cells, cytoplasmic 4 [K17334]
  itpr1b (112254359): inositol 1,4,5-trisphosphate receptor type 1 isoform X1 [K04958]
  112262812: inositol 1,4,5-trisphosphate receptor type 1 isoform X1 [K04958]
  112220132: inositol 1,4,5-trisphosphate receptor type 1-like isoform X1 [K04958]
  112255286: inositol 1,4,5-trisphosphate receptor type 1-like isoform X1 [K04958]
  112232084: inositol 1,4,5-trisphosphate receptor type 2 isoform X1 [K04959]
  112218717: inositol 1,4,5-trisphosphate receptor type 2 isoform X1 [K04959]
  112232649: inositol 1,4,5-trisphosphate receptor type 3 [K04960]
  112221364: inositol 1,4,5-trisphosphate receptor type 3-like isoform X1 [K04960]
  si:dkey-251i10.1 (112231200): ADP/ATP translocase 2 [K05863]
  112256202: ADP/ATP translocase 2 [K05863]
  slc25a4 (112231671): ADP/ATP translocase 1 [K05863]
  112228151: ADP/ATP translocase 2-like [K05863]
  slc25a5 (112220897): ADP/ATP translocase 2 [K05863]
  112261444: ADP/ATP translocase 2-like [K05863]
  112247602: peptidyl-prolyl cis-trans isomerase D [K05864; EC 5.2.1.8]
  112256343: peptidyl-prolyl cis-trans isomerase D [K05864; EC 5.2.1.8]
  112258095: voltage-dependent anion-selective channel protein 1-like isoform X1 [K05862]
  112228201: voltage-dependent anion-selective channel protein 1 [K05862]
  112258062: voltage-dependent anion-selective channel protein 2 [K15040]
  112253177: voltage-dependent anion-selective channel protein 2 [K15040]
  vdac2 (112256114): voltage-dependent anion-selective channel protein 2 [K15040]
  112224693: voltage-dependent anion-selective channel protein 2 [K15040]
  112219591: voltage-dependent anion-selective channel protein 2 isoform X1 [K15041]
  112262761: voltage-dependent anion-selective channel protein 2 isoform X1 [K15041]
  112248606: voltage-dependent anion-selective channel protein 2 isoform X1 [K15041]
  112257487: voltage-dependent anion-selective channel protein 2 isoform X1 [K15041]
  112243879: calcium uniporter protein, mitochondrial [K20858]
  mcu (121840053): calcium uniporter protein, mitochondrial isoform X1 [K20858]

[Compounds on the reference map, across all species]
Hydrogen peroxide; Calcium cation; Phosphatidylinositol-3,4,5-trisphosphate; Sirolimus; Hydroxyl radical

[Related pathways]
  Calcium signaling pathway; FoxO signaling pathway; Cell cycle; p53 signaling pathway; mTOR signaling pathway
